Organism: Manihot esculenta
Source: MapMan bin assignment (MapMan store resource 540)

Genes assigned to this bin (6):
LOC110604031, LOC110611257, LOC110618710, LOC110623855, LOC110628340, LOC110630225

MapMan bin: Solute transport > carrier-mediated transport > BART superfamily > BASS family > 2-keto acid transporter (BAT)
Identifier: 24.2.5.1.1
Parent bin: Solute transport > carrier-mediated transport > BART superfamily > BASS family
